Gpat3
Organism: Mus musculus (translated from human by orthology)
Modification: phosphorylation
Evidence: text mining, prediction, high-throughput screens or automatic expansion of pathway diagrams; not curated as such by hand; the effect may be indirect
Protein name: Glycerol-3-phosphate acyltransferase 3

Proteins and sites reported downstream:
Rps6kb1: Thr412 [REACH; PMID 17002884]